RNA processing > organelle machinery > RNA modification > C-to-U RNA editing > PPR-type RNA editing factor activities > RNA editing factor (MEF11)
Triticum aestivum, MapMan bin assignment (PLAZA 5.0)

Identifier: 16.11.3.3.4.9
Parent bin: RNA processing > organelle machinery > RNA modification > C-to-U RNA editing > PPR-type RNA editing factor activities

Genes assigned to this bin (3):
- LOC123132442 (pentatricopeptide repeat-containing protein At4g14850)
- LOC123136519 (pentatricopeptide repeat-containing protein At4g14850)
- LOC123144017 (pentatricopeptide repeat-containing protein At4g14850)
